Organism: Pontixanthobacter rizhaonensis. Proteins placed by automatic annotation (unreviewed entries).

Sub-pathway: (S)-malate from isocitrate
Step 2 of 2: malate synthase (EC 2.3.3.9). Genes: glcB (HKD42_07570, A0A848QP57)
  glyoxylate + acetyl-CoA + H2O = (S)-malate + CoA + H(+) [RHEA:18181]

Pathway: glyoxylate cycle (carbohydrate metabolism) in Pontixanthobacter rizhaonensis.
